Lipid metabolism > fatty acid metabolism > acetyl-CoA generation > plastidial pyruvate dehydrogenase complex > dihydrolipoamide acetyltransferase component E2
Lotus japonicus, MapMan bin assignment (MapMan store resource 543)

Identifier: 5.1.2.2.2
Parent bin: Lipid metabolism > fatty acid metabolism > acetyl-CoA generation > plastidial pyruvate dehydrogenase complex

Genes assigned to this bin (2):
- lotjagi5g1v0279000
- lotjagi2g1v0278200
